Nitrate reduction (denitrification) in Agrobacterium oryzihabitans

Class: Nitrogen metabolism. Proteins placed by automatic annotation (unreviewed entries).

Sub-pathway: dinitrogen from nitrate
Step 4 of 4: nitrous-oxide reductase (EC 1.7.2.4). Genes: nosZ (G3A56_26655, A0A7L5BR76)
  N2 + 2 Fe(III)-[cytochrome c] + H2O = nitrous oxide + 2 Fe(II)-[cytochrome c] + 2 H(+) [RHEA:43108]
